Type III secretion system in Pseudocitrobacter corydidari

Genome GCF_021172065.1 (Gammaproteobacteria); 6 of 37 orthologous groups present.

- FlgN, Flagellar biosynthesis/type III secretory pathway chaperone FlgN (COG3418): G163CM_RS08285 (WP_015964879.1, 141 aa), G163CM_RS12765 (WP_231825215.1, 145 aa)
- MltE, Lytic murein transglycosylase or regulatory protein (may contain LysM/invasin domain), includes type III secretion system proteins IagB/IpgF/YsaH (COG0741): G163CM_RS04465 (WP_149462758.1, 203 aa), G163CM_RS13445 (WP_231825313.1, 455 aa), G163CM_RS14600 (WP_231825445.1, 645 aa), G163CM_RS21825 (WP_015963052.1, 359 aa)
- SctG, Type III secretion system pilotin YscW/InvH/MxiM, SctG/YbaY family (COG3126): G163CM_RS11965 (WP_015965552.1, 189 aa)
- SctL, Flagellar biosynthesis/Type III secretion system stator protein FliH/YscL/OrgB/HrpE, SctL family (COG1317): G163CM_RS03565 (WP_231826945.1, 231 aa), G163CM_RS12790 (WP_231825220.1, 252 aa)
- SctN, Flagellar biosynthesis/Type III secretion system ATPase FliI/YscN/InvC/EscN, SctN family (COG1157): G163CM_RS03560 (WP_231826944.1, 456 aa), G163CM_RS12785 (WP_231825219.1, 439 aa)
- SctQ, Flagellar biosynthesis/Type III secretion system protein FliN/YscQ/SpaO/HrcQ, SctQ family (COG1886): G163CM_RS03535 (WP_015963941.1, 137 aa), G163CM_RS12820 (WP_231825226.1, 132 aa)
Not found in this genome: LcrH (COG6021), LcrQ (COG6030), SctA (COG6009), SctB (COG6010), SctD (COG6011), SctE (COG5613), SctF (COG6012), SctI (COG6013), SctJ (COG4669), SctK (COG6014), SctO (COG6015), SctP (COG6016), SctR (COG4790), SctS (COG4794), SctT (COG4791), SctU (COG4792), SctV (COG4789), SctW (COG6017), SycN (COG6023), TyeA (COG6024), YlqH (COG2257), YopE (COG6025), YopH (COG5599), YopM (COG4886), YopP (COG6026), YopR (COG6028), YopT (COG6029), YscB (COG6020), YscE (COG6019), YscG (COG6018), YscX (COG6022)
